Regulon: Bostr.6864s0136 targets
Species: Boechera stricta
Database: PlantRegMap
Method: promoter scan with the factor's binding motif, no further support

Genes with the motif in their promoter (271):
Bostr.22157s0045, Bostr.18473s0206, Bostr.8819s0124, Bostr.1460s0162, Bostr.2392s0025, Bostr.26833s0739, Bostr.2570s0242, Bostr.26527s0004, Bostr.7867s0471, Bostr.2570s0321, Bostr.3279s0022, Bostr.25993s0323, Bostr.7867s0946, Bostr.7200s0075, Bostr.18351s0107, Bostr.25542s0041, Bostr.2570s0029, Bostr.0556s0643, Bostr.4910s0001, Bostr.20505s0095, Bostr.20903s0023, Bostr.0568s0475, Bostr.10273s0395, Bostr.7128s0088, Bostr.24513s0140,
Bostr.7200s0018, Bostr.13158s0284, Bostr.28625s0227, Bostr.18351s0199, Bostr.15774s0349, Bostr.2570s0272, Bostr.5022s0096, Bostr.25993s0505, Bostr.7128s0555, Bostr.12659s0066, Bostr.26675s0119, Bostr.26833s0207, Bostr.13404s0061, Bostr.15697s0411, Bostr.12659s0126, Bostr.10180s0007, Bostr.3279s0037, Bostr.30275s0018, Bostr.25463s0091, Bostr.18351s0257, Bostr.1040s0031, Bostr.1040s0024, Bostr.6251s0131, Bostr.10273s0472, Bostr.2570s0035,
Bostr.15774s0188, Bostr.12659s0279, Bostr.2570s0230, Bostr.23794s0458, Bostr.15774s0085, Bostr.20129s0479, Bostr.9638s0060, Bostr.7128s0579, Bostr.18473s0042, Bostr.25542s0197, Bostr.10040s0057, Bostr.5022s0146, Bostr.23172s0001, Bostr.7903s0167, Bostr.23794s0354, Bostr.25993s0562, Bostr.25463s0261, Bostr.30275s0298, Bostr.30057s0081, Bostr.2618s0012, Bostr.26833s0433, Bostr.23794s0727, Bostr.0124s0191, Bostr.29502s0001, Bostr.22252s0297,
Bostr.2748s0001, Bostr.25219s0307, Bostr.20903s0024, Bostr.0568s0182, Bostr.19424s0183, Bostr.9638s0021, Bostr.18473s0354, Bostr.22252s0084, Bostr.25219s0534, Bostr.25542s0134, Bostr.13671s0320, Bostr.26527s0180, Bostr.9345s0005, Bostr.0556s0573, Bostr.10689s0116, Bostr.30057s0107, Bostr.6864s0178, Bostr.26675s0120, Bostr.7128s0162, Bostr.10273s0065, Bostr.22157s0069, Bostr.23794s0739, Bostr.13671s0176, Bostr.12659s0273, Bostr.30275s0002,
Bostr.9017s0018, Bostr.7867s0963, Bostr.22157s0109, Bostr.3359s0035, Bostr.28243s0023, Bostr.2392s0047, Bostr.25993s0355, Bostr.26833s0438, Bostr.7867s0472, Bostr.5325s0012, Bostr.13158s0097, Bostr.13671s0381, Bostr.29223s0061, Bostr.2902s0369, Bostr.2983s0182, Bostr.20968s0003, Bostr.24340s0013, Bostr.18351s0145, Bostr.26527s0005, Bostr.26833s0256, Bostr.6251s0100, Bostr.10689s0069, Bostr.15697s0004, Bostr.13158s0081, Bostr.12722s0009,
Bostr.2570s0053, Bostr.3148s0263, Bostr.19424s0983, Bostr.16335s0050, Bostr.11568s0044, Bostr.7867s1506, Bostr.26675s0233, Bostr.26959s0129, Bostr.23794s0682, Bostr.26833s0596, Bostr.1460s0015, Bostr.2983s0083, Bostr.25463s0157, Bostr.5325s0022, Bostr.10273s0489, Bostr.13404s0060, Bostr.3979s0001, Bostr.15697s0415, Bostr.9638s0059, Bostr.20903s0026, Bostr.12302s0101, Bostr.26959s0109, Bostr.25219s0531, Bostr.19424s0017, Bostr.19424s0871,
Bostr.3751s0013, Bostr.18473s0210, Bostr.11568s0055, Bostr.26959s0370, Bostr.2021s0119, Bostr.7128s0183, Bostr.20129s0058, Bostr.6864s0216, Bostr.24513s0151, Bostr.2570s0270, Bostr.15697s0439, Bostr.15774s0298, Bostr.13671s0068, Bostr.25542s0198, Bostr.5022s0079, Bostr.10273s0473, Bostr.12659s0288, Bostr.25542s0105, Bostr.2902s0098, Bostr.26833s0675, Bostr.0556s0580, Bostr.26527s0008, Bostr.12659s0197, Bostr.18473s0319, Bostr.26326s0122,
Bostr.26833s0152, Bostr.7128s0708, Bostr.7128s0030, Bostr.26959s0293, Bostr.7867s0206, Bostr.15654s0074, Bostr.20505s0003, Bostr.20055s0068, Bostr.13129s0095, Bostr.0556s0512, Bostr.30057s0091, Bostr.7867s0947, Bostr.20903s0081, Bostr.27991s0128, Bostr.25463s0324, Bostr.25993s0477, Bostr.13158s0082, Bostr.2902s0376, Bostr.0556s0563, Bostr.30275s0430, Bostr.26527s0150, Bostr.5022s0022, Bostr.25993s0382, Bostr.13129s0358, Bostr.19424s0040,
Bostr.26527s0003, Bostr.30275s0003, Bostr.25219s0195, Bostr.15774s0191, Bostr.10040s0274, Bostr.2570s0320, Bostr.3359s0070, Bostr.0597s0069, Bostr.23794s0517, Bostr.17584s0004, Bostr.3148s0012, Bostr.2570s0332, Bostr.19424s0246, Bostr.24340s0008, Bostr.13158s0250, Bostr.18809s0001, Bostr.7128s0465, Bostr.26527s0181, Bostr.13158s0281, Bostr.2902s0355, Bostr.7200s0096, Bostr.13671s0257, Bostr.26833s0272, Bostr.3288s0056, Bostr.29223s0064,
Bostr.23794s0748, Bostr.12938s0006, Bostr.28625s0245, Bostr.29514s0058, Bostr.7305s0001, Bostr.26527s0335, Bostr.14419s0027, Bostr.19424s0224, Bostr.29514s0033, Bostr.7128s0184, Bostr.3640s0075, Bostr.27991s0146, Bostr.7867s0913, Bostr.27895s0101, Bostr.19046s0010, Bostr.12302s0020, Bostr.26833s0467, Bostr.15774s0297, Bostr.26675s0231, Bostr.19424s0924, Bostr.25219s0079, Bostr.12302s0063, Bostr.26527s0263, Bostr.2392s0034, Bostr.15697s0333,
Bostr.2570s0098, Bostr.2570s0018, Bostr.0556s0459, Bostr.10199s0131, Bostr.0697s0007, Bostr.7867s1310, Bostr.3751s0014, Bostr.18473s0329, Bostr.25219s0194, Bostr.5342s0006, Bostr.29827s0154, Bostr.7128s0445, Bostr.10040s0190, Bostr.7200s0189, Bostr.4824s0032, Bostr.19424s0477, Bostr.12659s0034, Bostr.26527s0067, Bostr.22252s0224, Bostr.2902s0296, Bostr.19424s0812
